Organism: Methylobacterium nonmethylotrophicum. Proteins placed by automatic annotation (unreviewed entries).

Sub-pathway: cob(II)yrinate a,c-diamide from precorrin-2 (aerobic route)
Step 9 of 10: hydrogenobyrinic acid a,c-diamide synthase (glutamine-hydrolyzing) (EC 6.3.5.9). Genes: cobB (EU555_04580, A0A4Z0NWT9)
  hydrogenobyrinate + 2 L-glutamine + 2 ATP + 2 H2O = hydrogenobyrinate a,c-diamide + 2 L-glutamate + 2 ADP + 2 phosphate + 2 H(+) [RHEA:12544]

Sub-pathway: cob(II)yrinate a,c-diamide from sirohydrochlorin (anaerobic route)
Step 6 of 10: cobalt-precorrin-5B (C(1))-methyltransferase (EC 2.1.1.195). Genes: cbiD (EU555_04575, A0A4Z0NXD7)
  Co-precorrin-5B + S-adenosyl-L-methionine = Co-precorrin-6A + S-adenosyl-L-homocysteine [RHEA:26285]

Sub-pathway: adenosylcobalamin from cob(II)yrinate a,c-diamide
Step 2 of 7: corrinoid adenosyltransferase (EC 2.5.1.17). Genes: EU555_03940 (A0A4Z0NVW5), cobO (EU555_04495, A0A4Z0NWA0)
  2 cob(II)alamin + reduced [electron-transfer flavoprotein] + 2 ATP = 2 adenosylcob(III)alamin + 2 triphosphate + oxidized [electron-transfer flavoprotein] + 3 H(+) [RHEA:28671]
  2 cob(II)yrinate a,c diamide + reduced [electron-transfer flavoprotein] + 2 ATP = 2 adenosylcob(III)yrinate a,c-diamide + 2 triphosphate + oxidized [electron-transfer flavoprotein] + 3 H(+) [RHEA:11528]
Step 5 of 7: adenosylcobinamide-phosphate guanylyltransferase (EC 2.7.7.62); adenosylcobinamide kinase (EC 2.7.1.156). Genes: cobU (EU555_04500, A0A4Z0NXF7)
  adenosylcob(III)inamide phosphate + GTP + H(+) = adenosylcob(III)inamide-GDP + diphosphate [RHEA:22712]
  adenosylcob(III)inamide + GTP = adenosylcob(III)inamide phosphate + GDP + H(+) [RHEA:15765]
  adenosylcob(III)inamide + ATP = adenosylcob(III)inamide phosphate + ADP + H(+) [RHEA:15769]
Step 7 of 7: adenosylcobinamide-GDP ribazoletransferase (EC 2.7.8.26). Genes: cobS (EU555_02720, A0A4Z0NXW9)
  alpha-ribazole 5'-phosphate + adenosylcob(III)inamide-GDP = adenosylcob(III)alamin 5'-phosphate + GMP + H(+) [RHEA:23560]
  alpha-ribazole + adenosylcob(III)inamide-GDP = adenosylcob(III)alamin + GMP + H(+) [RHEA:16049]

Not placed at a step:
Member: threonine-phosphate decarboxylase (EC 4.1.1.81). Genes: EU555_12580 (A0A4Z0NT76)
  O-phospho-L-threonine + H(+) = (R)-1-aminopropan-2-yl phosphate + CO2 [RHEA:11492]
Other members. Genes: cobD (EU555_12585, A0A4Z0NS43), cobQ (EU555_07330, A0A4Z0NV78), cobJ (EU555_04545, A0A4Z0NW20), cbiE (EU555_04555, A0A4Z0NW86), EU555_04550 (A0A4Z0NWB0), EU555_04540 (A0A4Z0NWU6), EU555_04535 (A0A4Z0NXD0), cobM (EU555_04565, A0A4Z0NYK6)

Pathway: adenosylcobalamin biosynthesis (cofactor biosynthesis) in Methylobacterium nonmethylotrophicum.
